# T cell receptor signaling pathway - Lynx rufus (bobcat)
KEGG pathway lruf04660
Organism: Lynx rufus (bobcat) (Eukaryotes > Animals > Mammals > Carnivora)
The steps and any description are KEGG's general ones. This genome's genes are matched to them by orthology.
Class: Organismal Systems > Immune system

Activation of T lymphocytes is a key event for an efficient response of the immune system. It requires the involvement of the T-cell receptor (TCR) as well as costimulatory molecules such as CD28. Engagement of these receptors through the interaction with a foreign antigen associated with major histocompatibility complex molecules and CD28 counter-receptors B7.1/B7.2, respectively, results in a series of signaling cascades. These cascades comprise an array of protein-tyrosine kinases, phosphatases, GTP-binding proteins and adaptor proteins that regulate generic and specialised functions, leading to T-cell proliferation, cytokine production and differentiation into effector cells.

## Interactions and regulation (reference wiring, genes placed by orthology)
* Key: -> activation, -| inhibition, => induced expression, =| repressed expression, --- binding, -+- dissociation, ..> indirect effect, -/- lost interaction, ... state change.
* PTPRC -> LCK; FYN (dephosphorylation)
* FYN -> LCK; 124503321 [ZAP70] (phosphorylation)
* LCK -> 124503321 [ZAP70] (phosphorylation)
* 124503321 [ZAP70] --- CD247; DLG1
* 124503321 [ZAP70] -> MAPK12 group (MAPK12, MAPK11, MAPK14, MAPK13); LAT; LCP2 (phosphorylation)
* CD247 --- FYN (phosphorylation)
* DLG1 --- MAPK12 group
* MAPK12 group -> NFATC2/NFATC1/NFATC3 (indirect effect)
* NFATC2/NFATC1/NFATC3 => IL2; IL4; IL5; IL10; IFNG; CSF2; TNF; CDK4
* LAT --- GRAP2
* GRAP2 --- LCP2
* CD4/CD8A/CD8B --- LCK
* 124504771 [CD3E] --- FYN (phosphorylation)
* CBLB -| LCK; FYN (ubiquitination)
* CBLB -| 124503321 [ZAP70] (ubiquitination)
* NCK1/NCK2 --- LCP2
* NCK1/NCK2 -> PAK1 group (PAK1, PAK2, PAK3, PAK4, PAK5, PAK6) (phosphorylation)
* GRB2 --- LAT
* GRB2 -> SOS1/SOS2
* SOS1/SOS2 -> RASGRP1
* RASGRP1 -> HRAS/KRAS/NRAS
* HRAS/KRAS/NRAS ..> FOS/JUN
* HRAS/KRAS/NRAS -> RAF1
* RAF1 -> MAP2K1/MAP2K2 (phosphorylation)
* MAP2K1/MAP2K2 -> MAPK3/MAPK1 (phosphorylation)
* MAPK3/MAPK1 -> FOS/JUN (phosphorylation)
* FOS/JUN => IL2; IL4; IL5; IL10; IFNG; CSF2; TNF; CDK4
* ITK/TEC --- LCP2
* ITK/TEC -> VAV3/VAV2/VAV1; PLCG1 (phosphorylation)
* VAV3/VAV2/VAV1 --- LCP2
* VAV3/VAV2/VAV1 -> CDC42/RHOA/124519312 [CDC42]
* PLCG1 --- LCP2; LAT
* PLCG1 is linked to PRKCQ and RASGRP1 via Diacylglycerol
* PLCG1 -> D-myo-Inositol 1,4,5-trisphosphate
* PRKCQ -> MAP3K7
* PRKCQ -> CARD11 (phosphorylation)
* MAP3K7 -> IKBKB (phosphorylation)
* IKBKB phosphorylates NFKBIB/NFKBIA/NFKBIE
* NFKBIB/NFKBIA/NFKBIE -+- NFKB1/RELA
* NFKB1/RELA => IL2; IL4; IL5; IL10; IFNG; CSF2; TNF; CDK4
* Calcium cation -> PPP3CB group (PPP3CB, PPP3CA, PPP3CC, PPP3R2, PPP3R1)
* PPP3CB group -> NFATC2/NFATC1/NFATC3 (dephosphorylation)
* PTPN6/PTPN11/124514429 [PTPN11] --- PDCD1; CTLA4
* PTPN6/PTPN11/124514429 [PTPN11] -| 124503321 [ZAP70]; CD247; PIK3CD group (PIK3CD, PIK3CB, PIK3CA, PIK3R3, PIK3R1, PIK3R2) (dephosphorylation)
* PDCD1 -> PPP2CA group (PPP2CA, PPP2CB, PPP2R1B, PPP2R1A, PPP2R2D, PPP2R2B, PPP2R2C, PPP2R2A, PPP2R3C, PPP2R3A, PPP2R5B, PPP2R5A, PPP2R5E, PPP2R5C, PPP2R5D, 124502874 [PPP2R3])
* PPP2CA group -| AKT3/AKT2/AKT1 (dephosphorylation)
* AKT3/AKT2/AKT1 -| GSK3B (phosphorylation)
* AKT3/AKT2/AKT1 -> MAP3K8 (phosphorylation)
* MAP3K8 -> MAP3K14 (phosphorylation)
* MAP3K14 -> the complex of IKBKB + IKBKG + CHUK (phosphorylation)
* GSK3B -| NFATC2/NFATC1/NFATC3 (phosphorylation)
* PIK3CD group is linked to AKT3/AKT2/AKT1 via Phosphatidylinositol-3,4,5-trisphosphate
* PIK3CD group is linked to PDPK1 (relation type not given)
* PDPK1 -> AKT3/AKT2/AKT1 (phosphorylation)
* BCL10 --- MAP3K7
* the complex of MALT1 + BCL10 + CARD11 -> IKBKG (ubiquitination)
* MAP2K7 -> MAP3K7; MAPK8/MAPK9/MAPK10 (phosphorylation)
* MAPK8/MAPK9/MAPK10 -> FOS/JUN (phosphorylation)
* ICOS -> CD40LG; PIK3CD group
* CD28 -> GRB2; PIK3CD group

## Genes
* PRKCQ (124500975): protein kinase C theta type isoform X1 [K18052; EC 2.7.11.13]
* GRAP2 (124501066): GRB2-related adapter protein 2 isoform X1 [K07366]
* PTPN6 (124501085): tyrosine-protein phosphatase non-receptor type 6 [K05697; EC 3.1.3.48]
* CDK4 (124501159): cyclin-dependent kinase 4 isoform X1 [K02089; EC 2.7.11.22]
* CD4 (124501369): T-cell surface glycoprotein CD4 [K06454]
* MAP3K8 (124501424): mitogen-activated protein kinase kinase kinase 8 [K04415; EC 2.7.11.25]
* MAPK12 (124501588): mitogen-activated protein kinase 12 [K04441; EC 2.7.11.24]
* IFNG (124502020): interferon gamma [K04687]
* MAPK11 (124502315): mitogen-activated protein kinase 11 isoform X1 [K04441; EC 2.7.11.24]
* PPP3R2 (124502506): serine/threonine-protein phosphatase 2B regulatory subunit [K06268]
* KRAS (124502703): GTPase KRas [K07827]
* 124502874: serine/threonine-protein phosphatase 2A regulatory subunit B'' subunit beta-like [K11583]
* NFATC2 (124502945): nuclear factor of activated T-cells, cytoplasmic 2 [K17332]
* PLCG1 (124503060): phosphatidylinositol phospholipase C, gamma-1 [K01116; EC 3.1.4.11]
* 124503321: tyrosine-protein kinase ZAP-70 [K07360; EC 2.7.10.2]
* CD8B (124503456): T-cell surface glycoprotein CD8 beta chain [K06459]
* CD8A (124503530): T-cell surface glycoprotein CD8 alpha chain [K06458]
* SOS1 (124504040): son of sevenless [K03099]
* PPP3R1 (124504103): serine/threonine-protein phosphatase 2B regulatory subunit [K06268]
* PAK5 (124504252): serine/threonine-protein kinase PAK 5 [K05736; EC 2.7.11.1]
* NCK2 (124504320): NCK adaptor protein 2 [K19862]
* PPP2R1B (124504617): serine/threonine-protein phosphatase 2A 65 kDa regulatory subunit A beta isoform isoform X1 [K03456]
* PAK1 (124504646): serine/threonine-protein kinase PAK 1 [K04409; EC 2.7.11.1]
* 124504771: T-cell surface glycoprotein CD3 epsilon chain [K06451]
* 124504774: T-cell surface glycoprotein CD3 gamma chain [K06452]
* 124504775: T-cell surface glycoprotein CD3 delta chain [K06450]
* RELA (124504954): transcription factor p65 [K04735]
* PPP2R5B (124505607): serine/threonine-protein phosphatase 2A 56 kDa regulatory subunit beta isoform isoform X1 [K11584]
* PPP3CB (124506908): serine/threonine-protein phosphatase 2B catalytic subunit [K04348; EC 3.1.3.16]
* MAPK8 (124506951): mitogen-activated protein kinase 8 isoform X1 [K04440; EC 2.7.11.24]
* CHUK (124507057): inhibitor of nuclear factor kappa-B kinase subunit alpha isoform X1 [K04467; EC 2.7.11.10]
* PPP2R2D (124507238): serine/threonine-protein phosphatase 2A 55 kDa regulatory subunit B delta isoform [K04354]
* PAK6 (124508097): serine/threonine-protein kinase PAK 6 isoform X1 [K05735; EC 2.7.11.1]
* MAP2K1 (124508471): dual specificity mitogen-activated protein kinase kinase 1 [K04368; EC 2.7.12.2]
* RASGRP1 (124508723): RAS guanyl-releasing protein 1 isoform X1 [K04350]
* PPP2R3C (124508907): serine/threonine-protein phosphatase 2A regulatory subunit B'' subunit gamma isoform X1 [K11583]
* NFKBIA (124508912): NF-kappa-B inhibitor alpha [K04734]
* PPP2R2B (124509561): serine/threonine-protein phosphatase 2A 55 kDa regulatory subunit B beta isoform [K04354]
* PTPRC (124510045): receptor-type tyrosine-protein phosphatase C [K06478; EC 3.1.3.48]
* IL10 (124510058): interleukin 10 [K05443]
* PPP2R5A (124510105): serine/threonine-protein phosphatase 2A 56 kDa regulatory subunit alpha isoform [K11584]
* CD247 (124510255): CD3Z antigen, zeta polypeptide [K06453]
* AKT3 (124510270): RAC-gamma serine/threonine-protein kinase isoform X1 [K04456; EC 2.7.11.1]
* PPP2R1A (124510821): serine/threonine-protein phosphatase 2A 65 kDa regulatory subunit A alpha isoform [K03456]
* AKT2 (124511119): RAC-beta serine/threonine-protein kinase [K04456; EC 2.7.11.1]
* PAK4 (124511141): LOW QUALITY PROTEIN: serine/threonine-protein kinase PAK 4-like [K05734; EC 2.7.11.1]
* NFKBIB (124511146): NF-kappa-B inhibitor beta [K02581]
* NFATC3 (124511421): nuclear factor of activated T-cells, cytoplasmic 3 [K17333]
* PPP2R5E (124512134): serine/threonine-protein phosphatase 2A 56 kDa regulatory subunit epsilon isoform isoform X1 [K11584]
* SOS2 (124512209): son of sevenless [K03099]
* AKT1 (124512474): RAC-alpha serine/threonine-protein kinase [K04456; EC 2.7.11.1]
* PPP2R5C (124512512): serine/threonine-protein phosphatase 2A 56 kDa regulatory subunit gamma isoform isoform X1 [K11584]
* FOS (124512631): proto-oncogene protein c-fos [K04379]
* GRB2 (124513422): growth factor receptor-bound protein 2 [K04364]
* PAK3 (124513933): serine/threonine-protein kinase PAK 3 isoform X1 [K05733; EC 2.7.11.1]
* CD40LG (124513966): tumor necrosis factor ligand superfamily member 5 [K03161]
* 124514429: tyrosine-protein phosphatase non-receptor type 11 [K07293; EC 3.1.3.48]
* PIK3R3 (124514527): phosphoinositide-3-kinase regulatory subunit alpha/beta/delta [K02649]
* CDC42 (124514573): cell division control protein 42 homolog [K04393]
* MAPK9 (124514653): mitogen-activated protein kinase 9 isoform X1 [K04440; EC 2.7.11.24]
* PIK3CD (124514827): phosphatidylinositol-4,5-bisphosphate 3-kinase catalytic subunit alpha/beta/delta [K00922; EC 2.7.1.153]
* CD28 (124515009): CD28 antigen [K06470]
* LCK (124515043): tyrosine-protein kinase Lck [K05856; EC 2.7.10.2]
* ICOS (124515305): inducible T-cell co-stimulator [K06713]
* BCL10 (124515660): B-cell CLL/lymphoma 10 [K07368]
* PPP2CA (124515685): serine/threonine-protein phosphatase 2A catalytic subunit alpha isoform isoform X1 [K04382; EC 3.1.3.16]
* CTLA4 (124515956): cytotoxic T-lymphocyte-associated protein 4 [K06538]
* NRAS (124516245): GTPase NRas [K07828]
* JUN (124516273): transcription factor AP-1 [K04448]
* PDCD1 (124516355): programmed cell death protein 1 [K06744]
* VAV3 (124516558): guanine nucleotide exchange factor VAV [K05730]
* NFATC1 (124516980): nuclear factor of activated T-cells, cytoplasmic 1 [K04446]
* MALT1 (124517115): mucosa-associated lymphoid tissue lymphoma translocation protein 1 [K07369; EC 3.4.22.-]
* PDPK1 (124517688): 3-phosphoinositide-dependent protein kinase 1 [K06276; EC 2.7.11.1]
* LAT (124517716): linker for activation of T cells family member 1 [K07362]
* MAPK3 (124517731): mitogen-activated protein kinase 3 isoform X1 [K04371; EC 2.7.11.24]
* PIK3R1 (124517840): phosphoinositide-3-kinase regulatory subunit alpha/beta/delta [K02649]
* PTPN11 (124518188): tyrosine-protein phosphatase non-receptor type 11 [K07293; EC 3.1.3.48]
* CARD11 (124519099): caspase recruitment domain-containing protein 11 [K07367]
* 124519312: cell division control protein 42 homolog [K04393]
* MAPK1 (124519861): mitogen-activated protein kinase 1 [K04371; EC 2.7.11.24]
* PPP3CA (124519949): serine/threonine-protein phosphatase 2B catalytic subunit [K04348; EC 3.1.3.16]
* PPP2CB (124520278): serine/threonine-protein phosphatase 2A catalytic subunit beta isoform [K04382; EC 3.1.3.16]
* LCP2 (124520373): lymphocyte cytosolic protein 2 [K07361]
* TEC (124520441): tyrosine-protein kinase Tec isoform X1 [K07364; EC 2.7.10.2]
* PPP2R2C (124520573): serine/threonine-protein phosphatase 2A 55 kDa regulatory subunit B gamma isoform [K04354]
* MAPK10 (124520648): mitogen-activated protein kinase 10 isoform X1 [K04440; EC 2.7.11.24]
* IL2 (124520662): interleukin 2 [K05429]
* NFKB1 (124520800): nuclear factor NF-kappa-B p105 subunit [K02580]
* ITK (124520860): tyrosine-protein kinase ITK/TSK [K07363; EC 2.7.10.2]
* PPP3CC (124521006): serine/threonine-protein phosphatase 2B catalytic subunit [K04348; EC 3.1.3.16]
* IKBKB (124521298): inhibitor of nuclear factor kappa-B kinase subunit beta isoform X1 [K07209; EC 2.7.11.10]
* PPP2R2A (124521328): serine/threonine-protein phosphatase 2A 55 kDa regulatory subunit B alpha isoform isoform X1 [K04354]
* MAP3K14 (124522088): mitogen-activated protein kinase kinase kinase 14 [K04466; EC 2.7.11.25]
* VAV2 (124522388): guanine nucleotide exchange factor VAV [K05730]
* CSF2 (124523436): granulocyte-macrophage colony-stimulating factor [K05427]
* IL5 (124523720): interleukin 5 [K05428]
* PIK3R2 (124523730): phosphoinositide-3-kinase regulatory subunit alpha/beta/delta [K02649]
* RAF1 (124523760): RAF proto-oncogene serine/threonine-protein kinase isoform X1 [K04366; EC 2.7.11.1]
* IL4 (124523858): interleukin 4 [K05430]
* RHOA (124523904): Ras homolog gene family, member A [K04513]
* MAP2K7 (124523965): dual specificity mitogen-activated protein kinase kinase 7 isoform X1 [K04431; EC 2.7.12.2]
* VAV1 (124524673): guanine nucleotide exchange factor VAV [K05730]
* MAP2K2 (124524782): dual specificity mitogen-activated protein kinase kinase 2 isoform X1 [K04369; EC 2.7.12.2]
* IKBKG (124525847): NF-kappa-B essential modulator isoform X1 [K07210]
* PIK3CB (124525968): phosphatidylinositol-4,5-bisphosphate 3-kinase catalytic subunit alpha/beta/delta [K00922; EC 2.7.1.153]
* PAK2 (124526056): serine/threonine-protein kinase PAK 2 [K04410; EC 2.7.11.1]
* NCK1 (124526140): NCK adaptor protein 1 [K07365]
* GSK3B (124526728): glycogen synthase kinase-3 beta isoform X1 [K03083; EC 2.7.11.26]
* CBLB (124526752): E3 ubiquitin-protein ligase CBL-B [K22517; EC 2.3.2.27]
* PPP2R3A (124526952): serine/threonine-protein phosphatase 2A regulatory subunit B'' subunit alpha isoform X1 [K11583]
* DLG1 (124527049): disks large homolog 1 isoform X1 [K12076]
* PIK3CA (124527077): phosphatidylinositol-4,5-bisphosphate 3-kinase catalytic subunit alpha/beta/delta [K00922; EC 2.7.1.153]
* HRAS (124527565): GTPase HRas [K02833]
* MAPK14 (124528014): mitogen-activated protein kinase 14 isoform X1 [K04441; EC 2.7.11.24]
* PPP2R5D (124528074): serine/threonine-protein phosphatase 2A 56 kDa regulatory subunit delta isoform [K11584]
* MAPK13 (124528088): mitogen-activated protein kinase 13 isoform X1 [K04441; EC 2.7.11.24]
* MAP3K7 (124528290): mitogen-activated protein kinase kinase kinase 7 isoform X1 [K04427; EC 2.7.11.25]
* NFKBIE (124528719): NF-kappa-B inhibitor epsilon [K05872]
* FYN (124528746): tyrosine-protein kinase Fyn isoform X1 [K05703; EC 2.7.10.2]
* TNF (124528979): tumor necrosis factor superfamily, member 2 [K03156]

## Compounds on the reference map, across all species
Calcium cation; Diacylglycerol; D-myo-Inositol 1,4,5-trisphosphate; Phosphatidylinositol-3,4,5-trisphosphate

## Related pathways
* MAPK signaling pathway; Calcium signaling pathway; NF-kappa B signaling pathway; Ubiquitin mediated proteolysis; PI3K-Akt signaling pathway; Cell adhesion molecules; Regulation of actin cytoskeleton
